# External stimuli response > salinity > SOS (Salt Overly Sensitive) signalling pathway > regulatory factor (SOS5)

Organism: Cenchrus purpureus
Source: MapMan bin assignment (PLAZA 5.0)

Genes assigned to this bin (4):
GWHGAORA003230, GWHGAORA030998, GWHGAORA038182, GWHGAORA045402

Identifier: 26.6.1.4
Parent bin: External stimuli response > salinity > SOS (Salt Overly Sensitive) signalling pathway
